One subsystem of EMBL GEMs Marinobacter mobilis CGMCC 1 7059, a genome-scale metabolic model of Marinobacter mobilis CGMCC 1 7059: 3 reactions and 3 genes.
The model file names no subsystems; reactions are grouped by the subsystem or pathway that their identifiers have in BiGG, VMH, KEGG or MetaCyc, so a group may be only a fragment of its pathway.

- L-Alanine + H2O + Nicotinamide adenine dinucleotide -> H+ + Nicotinamide adenine dinucleotide - reduced + Ammonium + Pyruvate in the cytosol. L-alanine dehydrogenase (EC 1.4.1.1), encoded by WP_091810974.1.
- N2-Acetyl-L-ornithine + L-Glutamate <-> N-Acetyl-L-glutamate + Ornithine in the cytosol. Ornithine transacetylase (EC 2.3.1.35), encoded by WP_091816708.1.
- L-Homoserine + O-Phospho-L-serine -> O-Phospho-L-homoserine + L-Serine in the cytosol. Phosphoserine:homoserine phosphotransferase, encoded by WP_091817367.1.

Genes: WP_091810974.1, WP_091816708.1, WP_091817367.1

Subsystem: Amino Acid Metabolism